Galactose metabolism in Gallaecimonas pentaromativorans

Class: Carbohydrate metabolism. Proteins placed by automatic annotation (unreviewed entries).

Member: UDP-glucose 4-epimerase (EC 5.1.3.2). Genes: EDC28_1096 (A0A3N1P4X2)
  UDP-alpha-D-glucose = UDP-alpha-D-galactose [RHEA:22168]
